Organism: Medicago truncatula
Source: MapMan bin assignment (PLAZA 5.0)

Transcriptional regulator (2):
Medtr5g029680, Medtr4g077970

Monogalactosyldiacylglycerol lipase (1):
Medtr1g045930

Cytosolic chaperone (2):
Medtr4g109450 Medtr7g028970

Organellar chaperone (3):
Medtr3g106160, Medtr6g013660, Medtr7g012820

MapMan bin: External stimuli response > temperature > heat response
Identifier: 26.4.2
Parent bin: External stimuli response > temperature
Child terms with annotated genes: External stimuli response > temperature > heat response > transcriptional regulator (HsfA1) (2); External stimuli response > temperature > heat response > monogalactosyldiacylglycerol lipase (HIL1) (1); External stimuli response > temperature > heat response > cytosolic chaperone (Hsp101) (2); External stimuli response > temperature > heat response > organellar chaperone (Clp-p/Clp-m) (3)
